Lysine degradation in Francisella noatunensis subsp. orientalis (strain Toba 04)
Subsystem of Path2Models BMID000000142311, a genome-scale metabolic model of Francisella noatunensis subsp. orientalis (strain Toba 04). It holds 3 reactions and 3 genes.
The model assigns no subsystems; reactions are grouped by the KEGG pathway of their KEGG reaction, so a group may be only a fragment of its pathway. Arrows are two-way because the pipeline did not curate directions.

- H(+) + NADH(2-) + acetoacetyl-CoA(4-) ⇌ (S)-3-hydroxybutanoyl-CoA(4-) + NAD(+) in the intracellular. (S)-3-Hydroxybutanoyl-CoA:NAD+ oxidoreductase (EC 1.1.1.157, 1.1.1.211, 1.1.1.35), encoded by OOM_0798.
- 2 H(+) + 2-oxoadipate(2-) + Enzyme N6-(lipoyl)lysine ⇌ CO(2) + [Dihydrolipoyllysine-residue succinyltransferase] S-glutaryldihydrolipoyllysine in the intracellular. 2-Oxoadipate:lipoamde 2-oxidoreductase(decarboxylating and acceptor-succinylating) (EC 1.2.4.2), encoded by OOM_0571.
- dihydrolipoylprotein + glutaryl-CoA(5-) ⇌ CoA + [Dihydrolipoyllysine-residue succinyltransferase] S-glutaryldihydrolipoyllysine in the intracellular. Glutaryl-CoA:dihydrolipoamide S-succinyltransferase (EC 2.3.1.61), encoded by OOM_0572.